AGORA2 Streptococcus sanguinis SK1057: Pyrimidine synthesis
Organism: Streptococcus sanguinis SK1057
22 reactions and 18 genes.

- 2 ATP + L-glutamine + H2O + Bicarbonate → 2 ADP + Carbamoyl phosphate + L-glutamate + 2 H+ + phosphate in the cytosol. Carbamoyl-Phosphate Synthase (Glutamine-Hydrolysing) (EC 6.3.5.5), encoded by 888821.3.1131_4.peg or 888821.3.1132_1.peg.
- L-aspartate + Carbamoyl phosphate → N-Carbamoyl-L-aspartate + H+ + phosphate in the cytosol. aspartate carbamoyltransferase (EC 2.1.3.2), encoded by 888821.3.1130_5.peg.
- (S)-dihydroorotate + H2O ⇌ N-Carbamoyl-L-aspartate + H+ in the cytosol. Dihydroorotase (EC 3.5.2.3), encoded by 888821.3.1227_6.peg.
- ATP + L-glutamine + H2O + UTP → ADP + CTP + L-glutamate + 2 H+ + phosphate in the cytosol. CTP Synthase (Glutamine) (EC 6.3.4.2), encoded by 888821.3.485_19.peg.
- (S)-dihydroorotate + Fumarate → Orotate + Succinate in the cytosol. Fumarate dependent DHORD (EC 1.3.98.1), encoded by 888821.3.1220_9.peg or 888821.3.2074_9.peg.
- Orotate + 5-Phospho-alpha-D-ribose 1-diphosphate → Orotidine 5-phosphate + Diphosphate in the cytosol. Orotidine-5-phosphate pyrophosphate phosphoribosyltransferase (EC 2.4.2.10), encoded by 888821.3.1222_13.peg.
- H+ + Orotidine 5-phosphate → CO2 + UMP in the cytosol. Orotidine-5-Phosphate Decarboxylase (EC 4.1.1.23), encoded by 888821.3.1221_14.peg.
- ATP + Uridine → ADP + H+ + UMP in the cytosol. Uridine Kinase (ATP:Uridine) (EC 2.7.1.213, 2.7.1.48), encoded by HMPREF9394_RS03970 or WP_032907433.1.
- Cytidine + dCTP → CMP + dCDP + H+ in the cytosol. cytidine kinase (dCTP:Cytidine) (EC 2.7.1.48), encoded by HMPREF9394_RS03970.
- Cytidine + dUTP → CMP + dUDP + H+ in the cytosol. cytidine kinase (dUTP:Cytidine) (EC 2.7.1.48), encoded by HMPREF9394_RS03970.
- Cytidine + dATP → CMP + dADP + H+ in the cytosol. cytidine kinase (dATP:Cytidine) (EC 2.7.1.48), encoded by HMPREF9394_RS03970.
- Cytidine + dGTP → CMP + dGDP + H+ in the cytosol. cytidine kinase (dGTP:Cytidine) (EC 2.7.1.48), encoded by HMPREF9394_RS03970.
- Cytidine + dTTP → CMP + dTDP + H+ in the cytosol. cytidine kinase (dTTP:Cytidine) (EC 2.7.1.48), encoded by HMPREF9394_RS03970.
- GTP + Uridine → GDP + H+ + UMP in the cytosol. uridine kinase (GTP:Uridine) (EC 2.7.1.48), encoded by HMPREF9394_RS03970 or WP_032907433.1.
- ITP(3-) + Uridine → H+ + IDP(3-) + UMP in the cytosol. uridine kinase (ITP:Uridine) (EC 2.7.1.48), encoded by HMPREF9394_RS03970 or WP_032907433.1.
- Uridine + UTP → H+ + UDP + UMP in the cytosol. uridine kinase (UTP:Uridine) (EC 2.7.1.48), encoded by HMPREF9394_RS03970.
- dCTP + Uridine → dCDP + H+ + UMP in the cytosol. uridine kinase (dCTP:Uridine) (EC 2.7.1.48), encoded by HMPREF9394_RS03970.
- dUTP + Uridine → dUDP + H+ + UMP in the cytosol. uridine kinase (dUTP:Uridine) (EC 2.7.1.48), encoded by HMPREF9394_RS03970.
- dATP + Uridine → dADP + H+ + UMP in the cytosol. uridine kinase (dATP:Uridine) (EC 2.7.1.48), encoded by HMPREF9394_RS03970.
- dGTP + Uridine → dGDP + H+ + UMP in the cytosol. uridine kinase (dGTP:Uridine) (EC 2.7.1.48), encoded by HMPREF9394_RS03970.
- dTTP + Uridine → dTDP + H+ + UMP in the cytosol. uridine kinase (dTTP:Uridine) (EC 2.7.1.48), encoded by HMPREF9394_RS03970.
- alpha-D-Ribose 5-phosphate + uracil ⇌ H2O + Pseudouridine 5-phosphate in the cytosol. yUMP synthetase (EC 4.2.1.70), encoded by (HMPREF9394_RS03800 and HMPREF9394_RS08865) or ((HMPREF9394_RS09115 or HMPREF9394_RS02440) and (HMPREF9394_RS07830 or WP_004185788.1) and unknown genes and HMPREF9394_RS04385).